(R)-pantothenate biosynthesis in Actinopolyspora mortivallis

Class: Cofactor biosynthesis. Proteins placed by automatic annotation (unreviewed entries).

Sub-pathway: (R)-pantoate from 3-methyl-2-oxobutanoate
Step 1 of 2: 3-methyl-2-oxobutanoate hydroxymethyltransferase (EC 2.1.2.11). Genes: panB (CEP50_06560, A0A2T0GYG0)
  (6R)-5,10-methylene-5,6,7,8-tetrahydrofolate + 3-methyl-2-oxobutanoate + H2O = 2-dehydropantoate + (6S)-5,6,7,8-tetrahydrofolate [RHEA:11824]

Sub-pathway: beta-alanine from L-aspartate
Step 1 of 1: aspartate 1-decarboxylase (EC 4.1.1.11). Genes: panD (CEP50_15635, A0A2T0GTE4)
  L-aspartate + H(+) = beta-alanine + CO2 [RHEA:19497]

Sub-pathway: (R)-pantothenate from (R)-pantoate and beta-alanine
Step 1 of 1: pantoate--beta-alanine ligase (AMP-forming) (EC 6.3.2.1). Genes: panC (CEP50_15640, A0A2T0GTF9)
  (R)-pantoate + beta-alanine + ATP = (R)-pantothenate + AMP + diphosphate + H(+) [RHEA:10912]
